Organism: Sphingomonas mucosissima. Proteins placed by automatic annotation (unreviewed entries).

Other members. Genes: SPMU_04050 (A0A245ZQR0)

Pathway: GDP-alpha-D-mannose biosynthesis (nucleotide-sugar biosynthesis) in Sphingomonas mucosissima.
